MapMan bin: Protein biosynthesis > aminoacyl-tRNA synthetase activities > alanine-tRNA ligase
Species: Digitaria exilis
Database: MapMan bin assignment (PLAZA 5.0)
Identifier: 17.2.1
Parent bin: Protein biosynthesis > aminoacyl-tRNA synthetase activities

Genes assigned to this bin (4):
- Dexi4A01G0009960
- Dexi4B01G0010310
- Dexi9A01G0000950
- Dexi9B01G0000860
